# Inositol phosphate metabolism - Halarchaeum sp. CBA1220
KEGG pathway halr00562
Organism: Halarchaeum sp. CBA1220 (Prokaryotes > Archaea > Methanobacteriota > Halarchaeum)
Genes are placed on KEGG's reference pathway by orthology. The organism may not use every step.
Class: Metabolism > Carbohydrate metabolism

Reactions
- 1D-myo-Inositol 3-phosphate => myo-Inositol. 1D-myo-Inositol 3-phosphate + H2O <=> myo-Inositol + Orthophosphate (R01187, EC 3.1.3.25). Catalysed by myo-inositol-1(or 4)-monophosphatase: EFA46_000345.
- Inositol 1-phosphate => myo-Inositol. Inositol 1-phosphate + H2O <=> myo-Inositol + Orthophosphate (R01185, EC 3.1.3.25). Catalysed by myo-inositol-1(or 4)-monophosphatase: EFA46_000345.
- myo-Inositol <=> 2,4,6/3,5-Pentahydroxycyclohexanone. myo-Inositol + NAD+ <=> 2,4,6/3,5-Pentahydroxycyclohexanone + NADH + H+ (R01183, EC 1.1.1.18). Catalysed by myo-inositol 2-dehydrogenase / D-chiro-inositol 1-dehydrogenase: EFA46_012140.
- 3-Oxopropanoate => Acetyl-CoA. 3-Oxopropanoate + CoA + NAD+ <=> Acetyl-CoA + CO2 + NADH + H+ (R00705, EC 1.2.1.18, 1.2.1.27). Catalysed by malonate-semialdehyde dehydrogenase (acetylating) / methylmalonate-semialdehyde dehydrogenase: EFA46_014085.
- 3-Oxopropanoate => Acetyl-CoA. 3-Oxopropanoate + CoA + NADP+ <=> Acetyl-CoA + CO2 + NADPH + H+ (R00706, EC 1.2.1.18). Catalysed by malonate-semialdehyde dehydrogenase (acetylating) / methylmalonate-semialdehyde dehydrogenase: EFA46_014085.
- Glycerone phosphate => D-Glyceraldehyde 3-phosphate. D-Glyceraldehyde 3-phosphate <=> Glycerone phosphate (R01015, EC 5.3.1.1). Catalysed by triosephosphate isomerase (TIM): tpiA (EFA46_008345).
- myo-Inositol 4-phosphate => myo-Inositol. myo-Inositol 4-phosphate + H2O <=> myo-Inositol + Orthophosphate (R01186, EC 3.1.3.25). Catalysed by myo-inositol-1(or 4)-monophosphatase: EFA46_000345.
- 1D-chiro-Inositol <=> 1-Keto-D-chiro-inositol. 1D-chiro-Inositol + NAD+ <=> 1-Keto-D-chiro-inositol + NADH + H+ (R09951, EC 1.1.1.369). Catalysed by myo-inositol 2-dehydrogenase / D-chiro-inositol 1-dehydrogenase: EFA46_012140.
